Sulfur metabolism in Streptomyces katrae S3
Subsystem of EMBL GEMs Streptomyces katrae S3, a genome-scale metabolic model of Streptomyces katrae S3. It holds 8 reactions and 4 genes.
The model file names no subsystems; reactions are grouped by the subsystem or pathway that their identifiers have in BiGG, VMH, KEGG or MetaCyc, so a group may be only a fragment of its pathway.

reaction | equation | compartment | EC | gene rule | PMID
FMNH2 dependent monooxygenase | Reduced FMN + O2 + Taurine -> Aminoacetaldehyde + FMN + H+ + H2O + Sulfite | cytosol | - | WP_079431888.1 | -
Aminoacetaldehyde oxidation | Aminoacetaldehyde + H2O + NAD+ -> Glycine + 2 H+ + NADH | cytosol | - | WP_079424489.1 | -
Sulfite reductase (ferredoxin dependent) | 8 H+ + Sulfite + 3 Ferredoxin (reduced form 4:2) -> 3 H2O + Hydrogen sulfide + 3 Ferredoxin (oxidized form 4:2) | cytosol | - | - | -
Sulfite reductase (NADPH2) | 5 H+ + 3 NADPH + Sulfite -> 3 H2O + Hydrogen sulfide + 3 NADP+ | cytosol | 1.8.1.2 | - | -
MSHAMID | H2O + Bimane conjugated mycothiol (mtb) -> 1D-myo-inositol 2-deoxy-D-glucopyranoside + Acetyl-cystine-bimane | cytosol | - | WP_079429479.1 | -
Mycothiol synthase | Acetyl-CoA + Cys-1D-myo-inositol 2-deoxy-D-glucopyranoside -> CoA + Mycothiol (reduced) | cytosol | - | WP_079428982.1 | -
Metanesulfonate reductase  NADPH2 | 3 H2O + 3 NADP+ + Methanethiol <-> 4 H+ + Methanesulfonate + 3 NADPH | cytosol | 1.8.2.2 | - | -
PAPSSH | H2O + 3'-Phosphoadenylyl sulfate -> 2 H+ + Adenosine 3',5'-bisphosphate + Sulfate | cytosol | 3.6.2.2 | - | -